Organism: Cryobacterium ruanii. Proteins placed by automatic annotation (unreviewed entries).

Sub-pathway: S-adenosyl-L-methionine from L-methionine
Step 1 of 1: methionine adenosyltransferase (EC 2.5.1.6). Genes: metK (E3T47_04835, A0A4R9AQ61)
  L-methionine + ATP + H2O = S-adenosyl-L-methionine + phosphate + diphosphate [RHEA:21080]

Pathway: S-adenosyl-L-methionine biosynthesis (amino-acid biosynthesis) in Cryobacterium ruanii.
